GMP biosynthesis in Phytoactinopolyspora alkaliphila

Class: Purine metabolism. Proteins placed by automatic annotation (unreviewed entries).

Sub-pathway: GMP from XMP (L-Gln route)
Step 1 of 1: GMP synthase (glutamine-hydrolyzing) (EC 6.3.5.2). Genes: guaA (G1H11_07350, A0A6N9YJR3)
  XMP + L-glutamine + ATP + H2O = GMP + L-glutamate + AMP + diphosphate + 2 H(+) [RHEA:11680]
